# Selenocompound metabolism - Panacibacter ginsenosidivorans
KEGG pathway pgin00450
Organism: Panacibacter ginsenosidivorans (Prokaryotes > Bacteria > Bacteroidota > Panacibacter)
Projected from a reference pathway through KEGG orthologs, so not all of it need apply to this organism.
Class: Metabolism > Metabolism of other amino acids

[Reactions]
- L-Selenocysteine => L-Alanine + Hydrogen selenide. L-Selenocysteine + Reduced acceptor <=> Hydrogen selenide + L-Alanine + Acceptor (R03599, EC 4.4.1.16). Catalysed by cysteine desulfurase / selenocysteine lyase: FRZ67_03920.
- Selenate => Adenylyl selenate. ATP + Selenate <=> Diphosphate + Adenylyl selenate (R04929, EC 2.7.7.4). Catalysed by sulfate adenylyltransferase: sat (FRZ67_03800).
- L-Selenocystathionine => Selenohomocysteine. L-Selenocystathionine + H2O <=> Selenohomocysteine + Ammonia + Pyruvate (R04941, EC 4.4.1.13). Catalysed by cysteine-S-conjugate beta-lyase: FRZ67_00710, FRZ67_12030, FRZ67_04100.
- Selenohomocysteine => L-Selenomethionine. Selenohomocysteine + 5-Methyltetrahydropteroyltri-L-glutamate <=> L-Selenomethionine + Tetrahydropteroyltri-L-glutamate (R09365, EC 2.1.1.13). Catalysed by 5-methyltetrahydrofolate--homocysteine methyltransferase: FRZ67_15025, metH (FRZ67_15030).
- L-Selenomethionine => Selenomethionyl-tRNA(Met). ATP + L-Selenomethionine + tRNA(Met) <=> AMP + Diphosphate + Selenomethionyl-tRNA(Met) (R04773, EC 6.1.1.10). Catalysed by methionyl-tRNA synthetase: metG (FRZ67_03815).
- Selenite => Hydrogen selenide. Hydrogen selenide + 3 NADP+ + 3 H2O <=> Selenite + 3 NADPH + 5 H+ (R03596, EC 1.8.1.9). Catalysed by thioredoxin reductase (NADPH): trxB (FRZ67_06335).
- Methylselenic acid => Methaneselenol. 2 NADPH + 2 H+ + Methylselenic acid <=> 2 NADP+ + 2 H2O + Methaneselenol (R09372, EC 1.8.1.9). Catalysed by thioredoxin reductase (NADPH): trxB.
